EMBL GEMs Desulfobacula toluolica Tol2: Reactions with no subsystem
Organism: Desulfobacula toluolica Tol2
19 reactions and 17 genes.

- H+ + NADH + Ammonium + Pyruvate => L-Alanine + H2O + NAD+ in the cytosol. L-alanine dehydrogenase (EC 1.4.1.1), encoded by WP_014958381.1.
- 0.000215957 10-Formyltetrahydrofolate + 0.497466 L-Alanine + 0.000215957 S-Adenosyl-L-methionine + 0.286451 L-Arginine + 0.233442 L-Asparagine + 0.233442 L-Aspartate + 52.4155 ATP + 0.00504062 Calcium + 0.00504062 Chloride + 0.000557809 CoA + 9.68419e-05 Co2+ + 0.129292 CTP + 0.000686609 Cu2+ + 0.0886878 L-Cysteine + 0.0253397 DATP + 0.0261638 DCTP + 0.0261638 DGTP + 0.0253397 DTTP + 0.000215957 FAD + 0.00650293 Fe2+ + 0.00756142 Fe3+ + 0.254849 L-Glutamine + 0.254849 L-Glutamate + 0.59329 Glycine + 0.208303 GTP + 47.0666 H2O + 0.0917461 L-Histidine + 0.281354 L-Isoleucine + 0.189029 Potassium + 0.436303 L-Leucine + 0.332324 L-Lysine + 0.148832 L-Methionine + 0.00840103 Magnesium + 0.000215957 5,10-Methylenetetrahydrofolate + 0.000669178 Mn2+ + 9.68419e-05 Menaquinol 8 + 0.00177318 NAD+ + 0.000432883 NADP+ + 0.179414 L-Phenylalanine + 0.214074 L-Proline + 0.000215957 Pyridoxal 5'-phosphate + 0.000215957 Riboflavin + 0.208977 L-Serine + 0.004201 Sulfate + 0.000215957 5,6,7,8-Tetrahydrofolate + 0.000215957 Thiamine diphosphate + 0.245675 L-Threonine + 0.0550478 L-Tryptophan + 0.133541 L-Tyrosine + 0.0968419 Undecaprenyl-diphospho-N-acetylmuramoyl-(N-acetylglucosamine)-L-ala-D-glu-meso-2,6-diaminopimeloyl-D-ala-D-ala + 0.139553 UTP + 0.409798 L-Valine + 0.000330231 Zinc => 52.2462 ADP + 52.2462 H+ + 52.242 Phosphate + 0.749462 Diphosphate in the cytosol. Biomass reaction, no gene assigned.
- NAD+ + 1-Propanol <=> H+ + NADH + Propanal in the cytosol. Alcohol dehydrogenase (propanol) (EC 1.1.1.202), encoded by WP_014958179.1 or WP_014958183.1.
- Arsenate + Reduced thioredoxin => Arsenite + H2O + Oxidized thioredoxin in the cytosol. Arsenate reductase (thioredoxin) (EC 1.20.4.4), encoded by WP_014956282.1.
- LL-2,6-Diaminoheptanedioate + 2-Oxoglutarate => L-Glutamate + H+ + H2O + 2,3,4,5-Tetrahydrodipicolinate in the cytosol. LL-diaminopimelate aminotransferase (EC 2.6.1.83), encoded by WP_014955828.1.
- (S)-3-Hydroxydodecanoyl-CoA <=> H2O + Trans Dodec 2 enoyl CoA in the cytosol. 3 hydroxyacyl CoA dehydratase  3 hydroxydodecanoyl CoA, encoded by WP_014956193.1.
- Acetoacetyl-CoA + H+ + NADH <=> NAD+ + S 3 Hydroxybutyryl CoA in the cytosol. 3 hydroxyacyl CoA dehydrogenase  acetoacetyl CoA, encoded by WP_014955695.1 or WP_014956199.1.
- S 3 Hydroxybutyryl CoA <=> Crotonoyl-CoA + H2O in the cytosol. 3 hydroxyacyl CoA dehydratase  3 hydroxybutanoyl CoA, encoded by WP_014956193.1.
- 5-Formamido-1-(5-phospho-D-ribosyl)imidazole-4-carboxamide => H2O + IMP in the cytosol. IMP cyclohydrolase (EC 3.5.4.10), encoded by WP_014956525.1.
- (S)-2-Acetolactate + H+ + NADPH => (R)-2,3-Dihydroxy-3-methylbutanoate + NADP+ in the cytosol. Acetohydroxy acid isomeroreductase (EC 1.1.1.86), encoded by WP_014955885.1.
- Nicotinate D-ribonucleotide + Diphosphate <=> H+ + Nicotinate + 5-Phospho-alpha-D-ribose 1-diphosphate in the cytosol. Nicotinate phosphoribosyltransferase, no gene assigned.
- H+ + NADH + O2 => Hydrogen peroxide + NAD+ in the cytosol. NADH oxidase (EC 1.6.3.3), encoded by WP_014958215.1 and WP_014958216.1.
- 3-Phospho-D-glyceroyl phosphate + ADP <=> 3-Phospho-D-glycerate + ATP in the cytosol. Phosphoglycerate kinase, encoded by WP_014958847.1.
- 2 Reduced glutathione + S-Sulfo-L-cysteine <=> L-Cysteine + Oxidized glutathione + H+ + Sulfite in the cytosol. SCYSSL, no gene assigned.
- Acetaldehyde + H2O + Ferredoxin (oxidized form 4:2) => Acetate + 3 H+ + Ferredoxin (reduced form 4:2) in the cytosol. Acetaldehyde:ferredoxin oxidoreductase, encoded by WP_041279157.1.
- H+ + NADH + 2 NADP+ + Ferredoxin (reduced form 4:2) => NAD+ + 2 NADPH + Ferredoxin (oxidized form 4:2) in the cytosol. Ferredoxin : nadp reductase, encoded by WP_014959028.1.
- 2 S-Adenosyl-L-methionine + Coproporphyrinogen III + 2 NADPH + 2 Ferredoxin (oxidized form 4:2) => 2 CO2 + 2 5'-Deoxyadenosine + 2 H+ + 2 L-Methionine + 2 NADP+ + Protoporphyrinogen IX + 2 Ferredoxin (reduced form 4:2) in the cytosol. Oxygen Independent coproporphyrinogen-III oxidase, encoded by WP_014956771.1.
- CoA + Pyruvate + Ferredoxin (oxidized form 4:2) <=> Acetyl-CoA + CO2 + H+ + Ferredoxin (reduced form 4:2) in the cytosol. Pyruvate synthase, encoded by WP_014959417.1.
- Acetoacetyl-CoA + Acetyl-CoA + H2O => CoA + H+ + Hydroxymethylglutaryl CoA in the cytosol. Hydroxymethylglutaryl CoA synthase (ir) (EC 2.3.3.10), no gene assigned.